Photosynthesis > photophosphorylation > linear electron flow > ferredoxin-NADP reductase (FNR) activity
Asparagus officinalis, MapMan bin assignment (PLAZA 5.0)

Identifier: 1.1.5.2
Parent bin: Photosynthesis > photophosphorylation > linear electron flow
Child terms with annotated genes: Photosynthesis > photophosphorylation > linear electron flow > ferredoxin-NADP reductase (FNR) activity > ferredoxin-NADP oxidoreductase (2); Photosynthesis > photophosphorylation > linear electron flow > ferredoxin-NADP reductase (FNR) activity > FNR membrane-tethering (2); Photosynthesis > photophosphorylation > linear electron flow > ferredoxin-NADP reductase (FNR) activity > FNR-regulatory protein (LIR1) (2)

Photosynthesis > photophosphorylation > linear electron flow > ferredoxin-NADP reductase (FNR) activity > ferredoxin-NADP oxidoreductase (2):
evm.TU.AsparagusV1_04.811.V1.1, evm.TU.AsparagusV1_10.1668.V1.1

Photosynthesis > photophosphorylation > linear electron flow > ferredoxin-NADP reductase (FNR) activity > FNR membrane-tethering (2):
- evm.TU.AsparagusV1_01.2632.V1.1
- evm.TU.AsparagusV1_08.1505.V1.1

Photosynthesis > photophosphorylation > linear electron flow > ferredoxin-NADP reductase (FNR) activity > FNR-regulatory protein (LIR1) (2):
- evm.TU.AsparagusV1_02.1216.V1.1
- evm.TU.AsparagusV1_10.432.V1.1
